One subsystem of EMBL GEMs Hahella ganghwensis DSM 17046, a genome-scale metabolic model of Hahella ganghwensis DSM 17046: 20 reactions and 28 genes.
The model file names no subsystems; reactions are grouped by the subsystem or pathway that their identifiers have in BiGG, VMH, KEGG or MetaCyc, so a group may be only a fragment of its pathway.

- Ethanol + Nicotinamide adenine dinucleotide phosphate ⇌ Acetaldehyde + H+ + Nicotinamide adenine dinucleotide phosphate - reduced in the cytosol. Alcohol dehydrogenase (ethanol, NADP) (EC 1.1.1.1, 1.1.1.184, 1.1.1.2), encoded by WP_020406450.1 or WP_020409069.1.
- D-Glycerate 2-phosphate ⇌ H2O + Phosphoenolpyruvate in the cytosol. Enolase (EC 4.2.1.11), encoded by WP_020408268.1.
- ADP + H+ + Phosphoenolpyruvate → ATP + Pyruvate in the cytosol. Pyruvate kinase (EC 2.7.1.40), encoded by WP_020405037.1 or WP_020407318.1.
- Coenzyme A + Nicotinamide adenine dinucleotide + Pyruvate → Acetyl-CoA + CO2 + Nicotinamide adenine dinucleotide - reduced in the cytosol. Pyruvate dehydrogenase (EC 2.3.1.12), encoded by WP_020407757.1 and WP_020407758.1 and WP_020409434.1.
- ATP + H2O + Pyruvate → AMP + 2 H+ + Phosphoenolpyruvate + Phosphate in the cytosol. Phosphoenolpyruvate synthase (EC 2.7.9.2), encoded by WP_020407495.1 or WP_026180117.1.
- D-Fructose 1,6-bisphosphate ⇌ Dihydroxyacetone phosphate + Glyceraldehyde 3-phosphate in the cytosol. Fructose-bisphosphate aldolase (EC 4.1.2.13), encoded by WP_020406958.1.
- Dihydroxyacetone phosphate ⇌ Glyceraldehyde 3-phosphate in the cytosol. Triose-phosphate isomerase (EC 5.3.1.1), encoded by WP_020407731.1.
- D-Fructose 6-phosphate ⇌ Dihydroxyacetone + Glyceraldehyde 3-phosphate in the cytosol. Fructose 6-phosphate aldolase (EC 4.1.2), no gene assigned.
- Glyceraldehyde 3-phosphate + Nicotinamide adenine dinucleotide + Phosphate ⇌ 3-Phospho-D-glyceroyl phosphate + H+ + Nicotinamide adenine dinucleotide - reduced in the cytosol. Glyceraldehyde-3-phosphate dehydrogenase (EC 1.2.1.59), encoded by WP_020407317.1 or WP_020408771.1 or WP_020409789.1.
- 3-Phospho-D-glyceroyl phosphate + H+ + Nicotinamide adenine dinucleotide phosphate - reduced → Glyceraldehyde 3-phosphate + Nicotinamide adenine dinucleotide phosphate + Phosphate in the cytosol. Glyceraldehyde-3-phosphate dehydrogenase (NAD(P)+) (phosphorylating) (EC 1.2.1.59), encoded by WP_020409789.1.
- 3-Phospho-D-glycerate + ATP ⇌ 3-Phospho-D-glyceroyl phosphate + ADP in the cytosol. Phosphoglycerate kinase (EC 2.7.2.3), encoded by WP_020406957.1.
- D-Fructose 1,6-bisphosphate + H2O → D-Fructose 6-phosphate + Phosphate in the cytosol. Fructose-bisphosphatase (EC 3.1.3.11), encoded by WP_020405812.1.
- D-Glucose 6-phosphate ⇌ D-Fructose 6-phosphate in the cytosol. Glucose-6-phosphate isomerase (EC 5.3.1.9), encoded by WP_020406108.1.
- ATP + D-Glucose → ADP + D-Glucose 6-phosphate + H+ in the cytosol. Hexokinase (D-glucose:ATP) (EC 2.7.1.2), encoded by WP_020407315.1.
- D-Glycerate 2-phosphate ⇌ 3-Phospho-D-glycerate in the cytosol. Phosphoglycerate mutase (EC 5.4.2.12), encoded by WP_020407881.1 or WP_020408835.1.
- Glycogen → Branching glycogen in the cytosol. 1,4-alpha-glucan branching enzyme (glycogen -> bglycogen) (EC 2.4.1.18), encoded by WP_020407649.1.
- Branching glycogen → Glycogen in the cytosol. Glycogen debranching enzyme (bglycogen -> glycogen) (EC 2.4.1.18), encoded by WP_083921087.1.
- Glycogen + Phosphate → D-Glucose 1-phosphate in the cytosol. Glycogen phosphorylase, encoded by WP_020406150.1 or WP_020407649.1 or WP_020410512.1.
- ATP + D-Glucose 1-phosphate + H+ → ADPglucose + Diphosphate in the cytosol. Glucose-1-phosphate adenylyltransferase (EC 2.7.7.27), encoded by WP_020407652.1.
- ADPglucose → ADP + Glycogen + H+ in the cytosol. Glycogen synthase (ADPGlc) (EC 2.4.1.21), encoded by WP_020407654.1 or WP_051085388.1.

Subsystem: Glycolysis / Gluconeogenesis